A KEGG organism pathway
Organism: Vibrio anguillarum NB10 (Prokaryotes > Bacteria > other Gammaproteobacteria > Vibrio)
Derived from the reference map by orthology, which does not show that the pathway is active here.

## Reaction sequence 1
Step 1: L-Tyrosine <=> 3-(4-Hydroxyphenyl)pyruvate. L-Tyrosine + 2-Oxoglutarate <=> 3-(4-Hydroxyphenyl)pyruvate + L-Glutamate (R00734, EC 2.6.1.1, 2.6.1.57, 2.6.1.9). Catalysed by aspartate aminotransferase: VANGNB10_cII0573c; histidinol-phosphate aminotransferase: hisC (VANGNB10_cI1069); aromatic-amino-acid transaminase: aspC (VANGNB10_cI1413).
Step 2: 3-(4-Hydroxyphenyl)pyruvate => Homogentisate. 3-(4-Hydroxyphenyl)pyruvate + Oxygen <=> Homogentisate + CO2 (R02521, EC 1.13.11.27). Catalysed by 4-hydroxyphenylpyruvate dioxygenase: hppD (VANGNB10_cI1325c).
Step 3: Homogentisate => 4-Maleylacetoacetate. Homogentisate + Oxygen <=> 4-Maleylacetoacetate (R02519, EC 1.13.11.5). Catalysed by homogentisate 1,2-dioxygenase: VANGNB10_cI1324c.
Step 4: 4-Maleylacetoacetate <=> 4-Fumarylacetoacetate (R03181, EC 5.2.1.2). Catalysed by maleylacetoacetate isomerase: maiA (VANGNB10_cI1322c).
Step 5: 4-Fumarylacetoacetate => Acetoacetate + Fumarate. Acetoacetate + Fumarate <=> 4-Fumarylacetoacetate + H2O (R01364, EC 3.7.1.2). Catalysed by fumarylacetoacetate (FAA) hydrolase: VANGNB10_cI1323c.

## Further reactions
5-Carboxymethyl-2-hydroxymuconate <=> 5-Carboxy-2-oxohept-3-enedioate (R04379, EC 5.3.3.10). Catalysed by 5-carboxymethyl-2-hydroxymuconate isomerase: VANGNB10_cI2419c.
Succinate semialdehyde => Succinate. Succinate semialdehyde + NAD+ + H2O <=> Succinate + NADH + H+ (R00713, EC 1.2.1.16). Catalysed by succinate-semialdehyde dehydrogenase / glutarate-semialdehyde dehydrogenase: gabD (VANGNB10_cI1578c).
Succinate semialdehyde => Succinate. Succinate semialdehyde + NADP+ + H2O <=> Succinate + NADPH + H+ (R00714, EC 1.2.1.16, 1.2.1.79). Catalysed by succinate-semialdehyde dehydrogenase / glutarate-semialdehyde dehydrogenase: gabD.
3,4-Dihydroxyphenylethyleneglycol <=> 3,4-Dihydroxymandelaldehyde. 3,4-Dihydroxyphenylethyleneglycol + NAD+ <=> 3,4-Dihydroxymandelaldehyde + NADH + H+ (R04880, EC 1.1.1.1). Catalysed by S-(hydroxymethyl)glutathione dehydrogenase / alcohol dehydrogenase: VANGNB10_cI0746c; acetaldehyde dehydrogenase / alcohol dehydrogenase: adhE (VANGNB10_cI1844c).

This pathway is Tyrosine metabolism - Vibrio anguillarum NB10.
KEGG pathway vau00350
Class: Metabolism > Amino acid metabolism

## Modules complete in this genome
Tyrosine degradation, tyrosine => homogentisate (M00044)
